# Glucosinolate biosynthesis - Magnolia sinica
KEGG pathway msin00966
Organism: Magnolia sinica (Eukaryotes > Plants > other Core angiosperms > Magnolia family)
Derived from the reference map by orthology, which does not show that the pathway is active here.
Class: Metabolism > Biosynthesis of other secondary metabolites

Glucosinolates are biologically active secondary metabolites found in Brassicaceae (mustard family) and related families.These compounds are genetically variable within plant species and used as natural pesticides, such as against insect herbivores. All glucosinolates share a common structure consisting of a beta-thioglucose moiety, a sulfonated oxime moiety, and a variable aglycone side chain derived from an alpha-amino acid. Genes encoding glucosinolate biosynthetic enzymes have been identified in Arabidopsis thaliana by genetic polymorphisms and loss-of-function mutations. This map shows examples of side chain elongation in methionine-derived glucosinolates and the core pathway for biosynthesis of glucosinolates from amino acids.

Reactions:
* L-Leucine <=> 4-Methyl-2-oxopentanoate. L-Leucine + 2-Oxoglutarate <=> 4-Methyl-2-oxopentanoate + L-Glutamate (R01090, EC 2.6.1.42). Catalysed by branched-chain amino acid aminotransferase: 131218828, 131228976.
* L-Valine <=> 3-Methyl-2-oxobutanoic acid. L-Valine + 2-Oxoglutarate <=> 3-Methyl-2-oxobutanoic acid + L-Glutamate (R01214, EC 2.6.1.42). Catalysed by branched-chain amino acid aminotransferase: 131218828, 131228976.
* L-Isoleucine <=> (S)-3-Methyl-2-oxopentanoic acid. L-Isoleucine + 2-Oxoglutarate <=> (S)-3-Methyl-2-oxopentanoic acid + L-Glutamate (R02199, EC 2.6.1.42). Catalysed by branched-chain amino acid aminotransferase: 131218828, 131228976.
* Indolylmethylthiohydroximate => Indolylmethyl-desulfoglucosinolate. Indolylmethylthiohydroximate + UDP-glucose <=> Indolylmethyl-desulfoglucosinolate + UDP (R08164, EC 2.4.1.195). Catalysed by N-hydroxythioamide S-beta-glucosyltransferase: 131240227.
* 2-(2'-Methylthio)ethylmalic acid <=> 3-(2'-Methylthio)ethylmalic acid (R08620, EC 4.2.1.170). Catalysed by 3-isopropylmalate/(R)-2-methylmalate dehydratase large subunit: 131240658, 131240659.
* 2-Oxo-5-methylthiopentanoic acid <=> Homomethionine. 2-Oxo-5-methylthiopentanoic acid + L-Amino acid <=> Homomethionine + 2-Oxo acid (R08622, EC 2.6.1.-). Catalysed by branched-chain amino acid aminotransferase: 131218828, 131228976.
* 4-Methylthiobutylthiohydroximate => 3-Methylthiopropyl-desulfoglucosinolate. 4-Methylthiobutylthiohydroximate + UDP-glucose <=> 3-Methylthiopropyl-desulfoglucosinolate + UDP (R08668, EC 2.4.1.195). Catalysed by N-hydroxythioamide S-beta-glucosyltransferase: 131240227.
* 2-(3'-Methylthio)propylmalic acid <=> 3-(3'-Methylthio)propylmalic acid (R08624, EC 4.2.1.170). Catalysed by 3-isopropylmalate/(R)-2-methylmalate dehydratase large subunit: 131240658, 131240659.
* 2-Oxo-6-methylthiohexanoic acid <=> Dihomomethionine. 2-Oxo-6-methylthiohexanoic acid + L-Amino acid <=> Dihomomethionine + 2-Oxo acid (R08626, EC 2.6.1.-). Catalysed by branched-chain amino acid aminotransferase: 131218828, 131228976.
* 2-(4'-Methylthio)butylmalic acid <=> 3-(4'-Methylthio)butylmalic acid (R08628, EC 4.2.1.170). Catalysed by 3-isopropylmalate/(R)-2-methylmalate dehydratase large subunit: 131240658, 131240659.
* 2-(5'-Methylthio)pentylmalic acid <=> 3-(5'-Methylthio)pentylmalic acid (R08634, EC 4.2.1.170). Catalysed by 3-isopropylmalate/(R)-2-methylmalate dehydratase large subunit: 131240658, 131240659.
* 2-(6'-Methylthio)hexylmalic acid <=> 3-(6'-Methylthio)hexylmalic acid (R08641, EC 4.2.1.170). Catalysed by 3-isopropylmalate/(R)-2-methylmalate dehydratase large subunit: 131240658, 131240659.
* 2-(7'-Methylthio)heptylmalic acid <=> 3-(7'-Methylthio)heptylmalic acid (R08645, EC 4.2.1.170). Catalysed by 3-isopropylmalate/(R)-2-methylmalate dehydratase large subunit: 131240658, 131240659.
* L-Phenylalanine => (E)-Phenylacetaldoxime. L-Phenylalanine + 2 Oxygen + 2 [Reduced NADPH---hemoprotein reductase] <=> (E)-Phenylacetaldoxime + 2 [Oxidized NADPH---hemoprotein reductase] + CO2 + 3 H2O (R09578, EC 1.14.14.40). Catalysed by phenylalanine N-monooxygenase: 131223684, 131223853, 131223878, 131253594.
* Phenylacetothiohydroximate => Benzyl-desulfoglucosinolate. UDP-glucose + Phenylacetothiohydroximate <=> UDP + Desulfoglucotropeolin (R03213, EC 2.4.1.195). Catalysed by N-hydroxythioamide S-beta-glucosyltransferase: 131240227.
